Organism: Chryseobacterium oleae. Proteins placed by automatic annotation (unreviewed entries).

Sub-pathway: UMP from uridine
Step 1 of 1: uridine/cytidine kinase (EC 2.7.1.48). Genes: SAMN05421594_0094 (A0A1I4VAZ1)
  cytidine + ATP = CMP + ADP + H(+) [RHEA:24674]
  uridine + ATP = UMP + ADP + H(+) [RHEA:16825]

Pathway: UMP biosynthesis via salvage pathway (pyrimidine metabolism) in Chryseobacterium oleae.
